4-hydroxyphenylacetate degradation in Neisseria chenwenguii

Class: Aromatic compound metabolism. Proteins placed by automatic annotation (unreviewed entries).

Other members. Genes: hpaC (BG910_03730, A0A220S574)
